Pathway: Glycine, serine and threonine metabolism - Magnetospira sp. QH-2
KEGG pathway magq00260
Organism: Magnetospira sp. QH-2 (Prokaryotes > Bacteria > Alphaproteobacteria > Magnetospira)
The steps and any description are KEGG's general ones. This genome's genes are matched to them by orthology.
Class: Metabolism > Amino acid metabolism

Serine is derived from 3-phospho-D-glycerate, an intermediate of glycolysis, and glycine is derived from serine. Threonine is an essential amino acid, which animals cannot synthesize. In bacteria and plants, threonine is derived from aspartate.

Threonine biosynthesis, aspartate => homoserine => threonine (module M00018, complete in this genome):
Step 1: L-Aspartate => 4-Phospho-L-aspartate. ATP + L-Aspartate <=> ADP + 4-Phospho-L-aspartate (R00480, EC 2.7.2.4). Catalysed by aspartate kinase: lysC (MGMAQ_1262).
Step 2: 4-Phospho-L-aspartate => L-Aspartate 4-semialdehyde. L-Aspartate 4-semialdehyde + Orthophosphate + NADP+ <=> 4-Phospho-L-aspartate + NADPH + H+ (R02291, EC 1.2.1.11). Catalysed by aspartate-semialdehyde dehydrogenase: asd (MGMAQ_0270).
Step 3: L-Aspartate 4-semialdehyde <=> L-Homoserine. L-Homoserine + NAD+ <=> L-Aspartate 4-semialdehyde + NADH + H+ (R01773, EC 1.1.1.3). Catalysed by homoserine dehydrogenase: hom (MGMAQ_1761). Alternatively: L-Homoserine + NADP+ <=> L-Aspartate 4-semialdehyde + NADPH + H+ (R01775, EC 1.1.1.3). Catalysed by homoserine dehydrogenase: hom.
Step 4: L-Homoserine => O-Phospho-L-homoserine. ATP + L-Homoserine <=> ADP + O-Phospho-L-homoserine (R01771, EC 2.7.1.39). Catalysed by phosphoserine / homoserine phosphotransferase: MGMAQ_1657; homoserine kinase type II: thrB (MGMAQ_3060).
Step 5: O-Phospho-L-homoserine => L-Threonine. O-Phospho-L-homoserine + H2O <=> L-Threonine + Orthophosphate (R01466, EC 4.2.3.1). Catalysed by threonine synthase: thrC (MGMAQ_2803).

Serine biosynthesis, glycerate-3P => serine (module M00020, complete in this genome):
Step 1: 3-Phospho-D-glycerate <=> 3-Phosphonooxypyruvate. 3-Phospho-D-glycerate + NAD+ <=> 3-Phosphonooxypyruvate + NADH + H+ (R01513, EC 1.1.1.95). Catalysed by D-3-phosphoglycerate dehydrogenase / 2-oxoglutarate reductase: serA (MGMAQ_1368), MGMAQ_0588, serA (MGMAQ_1418).
Step 2: 3-Phosphonooxypyruvate <=> O-Phospho-L-serine. O-Phospho-L-serine + 2-Oxoglutarate <=> 3-Phosphonooxypyruvate + L-Glutamate (R04173, EC 2.6.1.52). Catalysed by phosphoserine aminotransferase: serC (MGMAQ_1367).
Step 3: O-Phospho-L-serine => L-Serine. O-Phospho-L-serine + H2O <=> L-Serine + Orthophosphate (R00582, EC 3.1.3.3). Catalysed by phosphoserine / homoserine phosphotransferase: MGMAQ_1657.

Glycine cleavage system (module M00621, complete in this genome):
Step 1: Glycine + Lipoylprotein <=> [Protein]-S8-aminomethyldihydrolipoyllysine + CO2 (R03425, EC 1.4.4.2). Catalysed by glycine cleavage system P protein (glycine dehydrogenase) subunit 1: MGMAQ_0783; glycine cleavage system P protein (glycine dehydrogenase) subunit 2: MGMAQ_0782.
Step 2: [Protein]-S8-aminomethyldihydrolipoyllysine + Tetrahydrofolate <=> Dihydrolipoylprotein + 5,10-Methylenetetrahydrofolate + Ammonia (R04125, EC 2.1.2.10). Catalysed by glycine cleavage system T protein (aminomethyltransferase): gcvT (MGMAQ_0785).
Step 3: Dihydrolipoylprotein => Lipoylprotein. Dihydrolipoylprotein + NAD+ <=> Lipoylprotein + NADH + H+ (R03815, EC 1.8.1.4). Catalysed by dihydrolipoyl dehydrogenase: lpd (MGMAQ_3626), lpd (MGMAQ_2049).
Step 4: From the substrate of step 2: Glycine + Tetrahydrofolate => Ammonia + 5,10-Methylenetetrahydrofolate. Glycine + Tetrahydrofolate + NAD+ <=> 5,10-Methylenetetrahydrofolate + Ammonia + CO2 + NADH + H+ (R01221, EC 1.4.1.27). Catalysed by glycine cleavage system P protein (glycine dehydrogenase) subunit 1: MGMAQ_0783; glycine cleavage system P protein (glycine dehydrogenase) subunit 2: MGMAQ_0782; dihydrolipoyl dehydrogenase: lpd; glycine cleavage system T protein (aminomethyltransferase): gcvT; glycine cleavage system H protein: gcvH (MGMAQ_0784).

Further reactions:
* Glycine <=> L-Serine. 5,10-Methylenetetrahydrofolate + Glycine + H2O <=> Tetrahydrofolate + L-Serine (R00945, EC 2.1.2.1). Catalysed by glycine hydroxymethyltransferase: glyA (MGMAQ_1936).
* L-Serine => Pyruvate. L-Serine <=> Pyruvate + Ammonia (R00220, EC 4.3.1.17, 4.3.1.19). Catalysed by L-serine dehydratase: sdaA (MGMAQ_2653); threonine dehydratase: MGMAQ_1411, MGMAQ_1560, MGMAQ_1958.
* Sarcosine => Betaine. 2 S-Adenosyl-L-methionine + Sarcosine <=> 2 S-Adenosyl-L-homocysteine + Betaine (R10061, EC 2.1.1.157). Catalysed by sarcosine/dimethylglycine N-methyltransferase: MGMAQ_3233.
* Glycine <=> Glyoxylate. Glycine + 2-Oxoglutarate <=> Glyoxylate + L-Glutamate (R00372, EC 2.6.1.44). Catalysed by alanine-glyoxylate transaminase / serine-glyoxylate transaminase / serine-pyruvate transaminase: agxt (MGMAQ_2502).
* Glycine => 5-Aminolevulinate. Succinyl-CoA + Glycine <=> 5-Aminolevulinate + CoA + CO2 (R00830, EC 2.3.1.37). Catalysed by 5-aminolevulinate synthase: hemA (MGMAQ_1307).
* Glycine => N,N-Dimethylglycine. 2 S-Adenosyl-L-methionine + Glycine <=> 2 S-Adenosyl-L-homocysteine + N,N-Dimethylglycine (R10060, EC 2.1.1.156). Catalysed by glycine/sarcosine N-methyltransferase: MGMAQ_3234.
* L-Threonine => 2-Oxobutanoate. L-Threonine <=> 2-Oxobutanoate + Ammonia (R00996, EC 4.3.1.19). Catalysed by threonine dehydratase: MGMAQ_1411, MGMAQ_1560, MGMAQ_1958.
* L-Serine <=> Hydroxypyruvate. L-Serine + Pyruvate <=> Hydroxypyruvate + L-Alanine (R00585, EC 2.6.1.51). Catalysed by alanine-glyoxylate transaminase / serine-glyoxylate transaminase / serine-pyruvate transaminase: agxt.
* L-Serine <=> Glycine. L-Serine + Glyoxylate <=> Hydroxypyruvate + Glycine (R00588, EC 2.6.1.45). Catalysed by alanine-glyoxylate transaminase / serine-glyoxylate transaminase / serine-pyruvate transaminase: agxt.
* L-Serine => Phosphatidylserine. CDP-diacylglycerol + L-Serine <=> CMP + Phosphatidylserine (R01800, EC 2.7.8.8). Catalysed by CDP-diacylglycerol---serine O-phosphatidyltransferase: MGMAQ_2442.
* L-Serine => L-Tryptophan. L-Serine + Indoleglycerol phosphate <=> L-Tryptophan + D-Glyceraldehyde 3-phosphate + H2O (R02722, EC 4.2.1.20). Catalysed by tryptophan synthase alpha chain: trpA (MGMAQ_0632); tryptophan synthase beta chain: trpB (MGMAQ_0633); tryptophan synthase beta chain: trpB (MGMAQ_1574).
* D-Glycerate <=> Hydroxypyruvate. D-Glycerate + NAD+ <=> Hydroxypyruvate + NADH + H+ (R01388, EC 1.1.1.29). Catalysed by glycerate dehydrogenase: MGMAQ_2335.
* D-Glycerate => 2-Phospho-D-glycerate. D-Glycerate + ATP <=> 2-Phospho-D-glycerate + ADP (R08572, EC 2.7.1.165). Catalysed by glycerate 2-kinase: ttuD (MGMAQ_2337).
* 2-Phospho-D-glycerate <=> 3-Phospho-D-glycerate (R01518, EC 5.4.2.12). Catalysed by 2,3-bisphosphoglycerate-independent phosphoglycerate mutase: gpmI (MGMAQ_3015).

Modules complete in this genome:
* Serine biosynthesis, glycerate-3P => serine (M00020)
* Threonine biosynthesis, aspartate => homoserine => threonine (M00018)
* Glycine cleavage system (M00621)
